L-lysine degradation via saccharopine pathway in Eolophus roseicapilla

Class: Amino-acid degradation. Proteins placed by automatic annotation (unreviewed entries).

Other members. Genes: Dlst (EOLROS_R02038, A0A851XJ05)
